MapMan bin: Photosynthesis > photophosphorylation > photosystem II > assembly > LHCII-stabilizing factor  (SEP3)
Species: Oropetium thomaeum
Database: MapMan bin assignment (PLAZA 5.0)
Identifier: 1.1.1.3.23
Parent bin: Photosynthesis > photophosphorylation > photosystem II > assembly

Genes assigned to this bin (1):
- Ot_Chr1_g14242
